7,8-dihydroneopterin triphosphate biosynthesis in Bacillus taeanensis

Class: Cofactor biosynthesis. Proteins placed by automatic annotation (unreviewed entries).

Sub-pathway: 7,8-dihydroneopterin triphosphate from GTP
Step 1 of 1: GTP cyclohydrolase I (EC 3.5.4.16). Genes: folE (DS031_06865, A0A366XWK7)
  GTP + H2O = 7,8-dihydroneopterin 3'-triphosphate + formate + H(+) [RHEA:17473]
